Organism: Secale cereale
Source: MapMan bin assignment (PLAZA 5.0)

Genes assigned to this bin (2):
- GWHGASIY010249
- GWHGASIY032494

MapMan bin: Protein translocation > peroxisome > PEX19 insertion system > chaperone component PEX19
Identifier: 23.4.2.1
Parent bin: Protein translocation > peroxisome > PEX19 insertion system
